Pathway: Nitrogen metabolism - Mucilaginibacter gotjawali
KEGG pathway mgot00910
Organism: Mucilaginibacter gotjawali (Prokaryotes > Bacteria > Bacteroidota > Mucilaginibacter)
Derived from the reference map by orthology, which does not show that the pathway is active here.
Class: Metabolism > Energy metabolism

Assimilatory nitrate reduction, nitrate => ammonia (module M00531, partly present):
1. Nitrate => Nitrite. Nitrite + H2O + 2 Oxidized ferredoxin <=> Nitrate + 2 Reduced ferredoxin (R00791, EC 1.7.7.2). Catalysed by ferredoxin-nitrate reductase: narB (MgSA37_03911).
2. Nitrite => Ammonia. Ammonia + 3 NAD+ + 2 H2O <=> Nitrite + 3 NADH + 3 H+ (R00787, EC 1.7.1.15). Catalysed by nitrite reductase (NADH) large subunit: nasD (MgSA37_03906); nitrite reductase (NADH) small subunit: nirD (MgSA37_03907).

Further reactions:
- Ammonia => L-Glutamine. ATP + L-Glutamate + Ammonia <=> ADP + Orthophosphate + L-Glutamine (R00253, EC 6.3.1.2). Catalysed by glutamine synthetase: glnA (MgSA37_01868), glnII (MgSA37_02316), puuA (MgSA37_02320).
- L-Glutamate <=> Ammonia. L-Glutamate + NAD+ + H2O <=> 2-Oxoglutarate + Ammonia + NADH + H+ (R00243, EC 1.4.1.3). Catalysed by glutamate dehydrogenase (NAD(P)+): gdhA (MgSA37_01783).
- L-Glutamate <=> Ammonia. L-Glutamate + NADP+ + H2O <=> 2-Oxoglutarate + Ammonia + NADPH + H+ (R00248, EC 1.4.1.13, 1.4.1.3). Catalysed by glutamate dehydrogenase (NAD(P)+): gdhA; glutamate synthase (NADPH) large chain: gltB_2 (MgSA37_01841); glutamate synthase (NADPH) small chain: gltB_1 (MgSA37_01840).
- L-Glutamine => L-Glutamate. 2 L-Glutamate + NADP+ <=> L-Glutamine + 2-Oxoglutarate + NADPH + H+ (R00114, EC 1.4.1.13). Catalysed by glutamate synthase (NADPH) large chain: gltB_2; glutamate synthase (NADPH) small chain: gltB_1.
- CO2 => HCO3-. HCO3- + H+ <=> CO2 + H2O (R10092, EC 4.2.1.1). Catalysed by carbonic anhydrase: can (MgSA37_03670).

Other genes on the map:
- narT (MgSA37_03910): putative nitrate transporter NarT [K02575]
